Organism: Saccharophagus degradans 2-40, genome GCF_000013665.1 (Gammaproteobacteria); 2 of 3 orthologous groups of one pathway present.

- LipA, Lipoate synthase (COG0320; EC 2.8.1.8): SDE_RS17445 (WP_041325963.1, 329 aa)
  [[Fe-S] cluster scaffold protein carrying a second [4Fe-4S](2+) cluster] + N(6)-octanoyl-L-lysyl-[protein] + 2 oxidized [2Fe-2S]-[ferredoxin] + 2 S-adenosyl-L-methionine + 4 H(+) = [[Fe-S] cluster scaffold protein] + N(6)-[(R)-dihydrolipoyl]-L-lysyl-[protein] + 4 Fe(3+) + 2 hydrogen sulfide + 2 5'-deoxyadenosine + 2 L-methionine + 2 reduced [2Fe-2S]-[ferredoxin]
- LipB, Lipoate-protein ligase B (COG0321; EC 2.3.1.181): SDE_RS17450 (WP_011469806.1, 216 aa)
  octanoyl-[ACP] + L-lysyl-[protein] = N(6)-octanoyl-L-lysyl-[protein] + holo-[ACP] + H(+)
Not found in this genome: LplA (COG0095)

Pathway or system: Lipoate biosynthesis.
